Ubiquinone biosynthesis in Lentzea guizhouensis DHS C013

Genome GCF_001701025.1 (Actinomycetota); 4 of 9 orthologous groups present.

- UbiA, 4-hydroxybenzoate polyprenyltransferase (COG0382; EC 2.5.1.39): BBK82_RS41625 (WP_065921786.1, 298 aa), BBK82_RS42400 (WP_237047883.1, 261 aa)
  an all-trans-polyprenyl diphosphate + 4-hydroxybenzoate = a 4-hydroxy-3-(all-trans-polyprenyl)benzoate + diphosphate
- UbiH, 2-polyprenyl-6-methoxyphenol hydroxylase (COG0654; EC 1.14.13.240): BBK82_RS00235 (WP_065913158.1, 527 aa), BBK82_RS01140 (WP_237047989.1, 431 aa), BBK82_RS02925 (WP_065913592.1, 349 aa), BBK82_RS05355 (WP_065914003.1, 424 aa), BBK82_RS06535 (WP_065920857.1, 360 aa), BBK82_RS07380 (WP_065914336.1, 517 aa), BBK82_RS12875 (WP_065915227.1, 494 aa), BBK82_RS15610 (WP_237048209.1, 381 aa), BBK82_RS17995 (WP_065916029.1, 417 aa), BBK82_RS20210 (WP_065916394.1, 340 aa), BBK82_RS21500 (WP_065916613.1, 418 aa), BBK82_RS21890 (WP_065916673.1, 427 aa), BBK82_RS23365 (WP_065916910.1, 382 aa), BBK82_RS24440 (WP_065917088.1, 391 aa), BBK82_RS24885 (WP_065917163.1, 389 aa), BBK82_RS28095 (WP_154697543.1, 382 aa), BBK82_RS30210 (WP_065918024.1, 487 aa), BBK82_RS30330 (WP_065918047.1, 517 aa), BBK82_RS32675 (WP_065918428.1, 599 aa), BBK82_RS33435 (WP_065918548.1, 415 aa), BBK82_RS33835 (WP_071812729.1, 796 aa), BBK82_RS34840 (WP_065918764.1, 391 aa), BBK82_RS36645 (WP_065919044.1, 480 aa), BBK82_RS36685 (WP_065919052.1, 402 aa), BBK82_RS39920 (WP_065919564.1, 470 aa), BBK82_RS40525 (WP_065919657.1, 384 aa), BBK82_RS40645 (WP_065919677.1, 514 aa), BBK82_RS42830 (WP_065920024.1, 373 aa), BBK82_RS43435 (WP_065920115.1, 391 aa), BBK82_RS43730 (WP_065920163.1, 536 aa), BBK82_RS44265 (WP_065920247.1, 540 aa), BBK82_RS44280 (WP_065920250.1, 412 aa), BBK82_RS44315 (WP_065920255.1, 536 aa), BBK82_RS45675 (WP_083269009.1, 433 aa), BBK82_RS47085 (WP_065920697.1, 534 aa), BBK82_RS53765 (WP_237048038.1, 143 aa)
  a 2-(all-trans-polyprenyl)phenol + NADPH + O2 + H(+) = a 3-(all-trans-polyprenyl)benzene-1,2-diol + NADP(+) + H2O
- AarF, Probable protein kinase of UbiI (COG0661): BBK82_RS08485 (WP_065914503.1, 437 aa), BBK82_RS19755 (WP_065916317.1, 625 aa), BBK82_RS30850 (WP_083268261.1, 419 aa), BBK82_RS30915 (WP_065918139.1, 397 aa)
- UbiG, 2-polyprenyl-6-hydroxyphenol methylase (COG2227; EC 2.1.1.222): BBK82_RS02330 (WP_065913496.1, 206 aa), BBK82_RS04200 (WP_065913821.1, 203 aa), BBK82_RS10000 (WP_065914752.1, 445 aa), BBK82_RS13565 (WP_237048178.1, 236 aa), BBK82_RS14220 (WP_237048187.1, 1054 aa), BBK82_RS21190 (WP_170068104.1, 245 aa), BBK82_RS22720 (WP_065916806.1, 204 aa), BBK82_RS22820 (WP_065916822.1, 239 aa), BBK82_RS23250 (WP_065916889.1, 200 aa), BBK82_RS28055 (WP_083268192.1, 236 aa), BBK82_RS28815 (WP_065917799.1, 575 aa), BBK82_RS31735 (WP_065918277.1, 578 aa), BBK82_RS35765 (WP_065918909.1, 261 aa), BBK82_RS42405 (WP_083268575.1, 251 aa)
  a 3-(all-trans-polyprenyl)benzene-1,2-diol + S-adenosyl-L-methionine = a 2-methoxy-6-(all-trans-polyprenyl)phenol + S-adenosyl-L-homocysteine + H(+)
Not found in this genome: UbiC (COG3161), UbiD (COG0043), UbiX (COG0163), COQ7 (COG2941), COQ4 (COG5031)
